Organism: Granulosicoccus antarcticus IMCC3135. Proteins placed by automatic annotation (unreviewed entries).

Sub-pathway: ppGpp from GDP
Step 1 of 1: guanosine-3',5'-bis(diphosphate) 3'-diphosphatase (EC 3.1.7.2). Genes: spoT (IMCC3135_33115, A0A2Z2P7J8)
  guanosine 3',5'-bis(diphosphate) + H2O = GDP + diphosphate + H(+) [RHEA:14253]

Pathway: ppGpp biosynthesis (purine metabolism) in Granulosicoccus antarcticus IMCC3135.
